# Cytoskeleton organisation > microtubular network > Kinesin microtubule-based motor protein activities > motor protein (Kinesin-8)

Organism: Oryza alta
Source: MapMan bin assignment (PLAZA 5.0)

Genes assigned to this bin (4):
GWHGAZTO026907, GWHGAZTO076802, GWHGAZTO056100, GWHGAZTO003727

Identifier: 20.1.3.7
Parent bin: Cytoskeleton organisation > microtubular network > Kinesin microtubule-based motor protein activities
